(S)-allantoin degradation in Pseudomonas corrugata

Class: Nitrogen metabolism. Proteins placed by automatic annotation (unreviewed entries).

Sub-pathway: (S)-ureidoglycolate from allantoate (aminidohydrolase route)
Step 1 of 1: allantoicase (EC 3.5.3.4). Genes: alc (ALQ77_00758, A0A3M3DZR4)
  allantoate + H2O = (S)-ureidoglycolate + urea [RHEA:11016]

Not placed at a step:
Member: ureidoglycolate lyase (EC 4.3.2.3). Genes: allA (ALQ77_00757, A0A3M3DZY2)
  (S)-ureidoglycolate = urea + glyoxylate [RHEA:11304]
